A KEGG organism pathway
Organism: Hylemonella gracilis (Prokaryotes > Bacteria > Betaproteobacteria > Hylemonella)
The steps and any description are KEGG's general ones. This genome's genes are matched to them by orthology.

Genes
DW355_06435: D-alanine--D-alanine ligase [K01921; EC 6.3.2.4]
alr (DW355_03040): alanine racemase [K01775; EC 5.1.1.1]
murF (DW355_06405): UDP-N-acetylmuramoyl-tripeptide--D-alanyl-D-alanine ligase [K01929; EC 6.3.2.10]
DW355_06410: phospho-N-acetylmuramoyl-pentapeptide-transferase [K01000; EC 2.7.8.13]
murG (DW355_06425): undecaprenyldiphospho-muramoylpentapeptide beta-N-acetylglucosaminyltransferase [K02563; EC 2.4.1.227]

Name of this pathway: Vancomycin resistance - Hylemonella gracilis
KEGG pathway hgr01502
Class: Human Diseases > Drug resistance: antimicrobial

Vancomycin (VCM) is a glycopeptide antibiotic agent that inhibits the synthesis of peptidolgycan in the production of bacterial cell walls. It is active in most Gram-positive bacteria and acts by binding to the D-Ala-D-Ala C-terminus of pentapeptide, thus blocking the addition of subunits to the peptidoglycan backbone. The resistance to VCM was first described among enterococci in the late 1980s in Europe. Subsequently, vancomycin-resistant enteococci (VRE) have been observed in many countries. The genes encoding resistance are carried on plasmids that can tranfer themselves from cell to cell and on tranponsons that can jump from plamids to the chromosome. Up to now, at least six resistance operon types are characterized, namely VanA, VanB, VanC, VanD, VanE and VanG. The VanA and VanB operons are detected on plasmids or in the chromosome, whereas the rest are found in the chromosome. In addition, Streptomyces, which is non-pathogenic, non-glycopeptide-producing actinomycete, also shows high-level resistance to VCM. In Streptomyces, novel genes (vanK and vanJ) are characterized with no counterparts found in the resistance clusters of pathogenic bacteria. The expression of vancomycin resistance pathway is induced by the VanS-VanR two component system, and D-Ala-D-Lac or D-Ala-D-Ser dipsipeptides are formed in place of D-Ala-D-Ala dipeptide. Thus, VCM cannot bind to pentadepsipeptide[D-Lac] or pentadepsipeptide[D-Ser]. The D-Ala-D-Lac variation shows high levels of resistance to VCM, especially in VanA type, wheras the D-Ala-D-Ser variation shows low levels of resistance. The modified pepidoglycan can interact with cross-linking enzymes (PBPs), thus cell wall is successfully formed.
